Organism: Chlorocebus sabaeus
Source: Rat Genome Database Pathway Ontology annotations
Evidence codes: ISO sequence orthology

Genes annotated directly (89):
- ATP2A1 (ATPase sarcoplasmic/endoplasmic reticulum Ca2+ transporting 1): ISO PMID:19789383
- ATP2A2 (ATPase sarcoplasmic/endoplasmic reticulum Ca2+ transporting 2): ISO PMID:19789383
- ATP2A3 (ATPase sarcoplasmic/endoplasmic reticulum Ca2+ transporting 3): ISO PMID:19789383
- ATP2B1 (ATPase plasma membrane Ca2+ transporting 1): ISO PMID:19789383
- ATP2B2 (ATPase plasma membrane Ca2+ transporting 2): ISO PMID:19789383
- ATP2B3 (ATPase plasma membrane Ca2+ transporting 3): ISO PMID:19789383
- ATP2B4 (ATPase plasma membrane Ca2+ transporting 4): ISO PMID:19789383
- ATP2C1 (ATPase secretory pathway Ca2+ transporting 1): ISO PMID:19789383
- ATP2C2 (ATPase secretory pathway Ca2+ transporting 2): ISO PMID:19789383
- CABP1 (calcium binding protein 1): ISO PMID:20668007
- CABP2 (calcium binding protein 2): ISO PMID:20668007
- CACNA1A (calcium voltage-gated channel subunit alpha1 A): ISO PMID:21746798
- CACNA1B (calcium voltage-gated channel subunit alpha1 B): ISO PMID:21746798
- CACNA1C (calcium voltage-gated channel subunit alpha1 C): ISO PMID:21746798
- CACNA1D (calcium voltage-gated channel subunit alpha1 D): ISO PMID:21746798
- CACNA1E (calcium voltage-gated channel subunit alpha1 E): ISO PMID:21746798
- CACNA1F (calcium voltage-gated channel subunit alpha1 F): ISO PMID:21746798
- CACNA1G (calcium voltage-gated channel subunit alpha1 G): ISO PMID:21746798
- CACNA1H (calcium voltage-gated channel subunit alpha1 H): ISO PMID:21746798
- CACNA1I (calcium voltage-gated channel subunit alpha1 I): ISO PMID:21746798
- CACNA1S (calcium voltage-gated channel subunit alpha1 S): ISO PMID:21746798
- CACNB1 (calcium voltage-gated channel auxiliary subunit beta 1): ISO PMID:21746798
- CACNB2 (calcium voltage-gated channel auxiliary subunit beta 2): ISO PMID:21746798
- CACNB3 (calcium voltage-gated channel auxiliary subunit beta 3): ISO PMID:21746798
- CACNB4 (calcium voltage-gated channel auxiliary subunit beta 4): ISO PMID:21746798
- CALB1 (calbindin 1): ISO PMID:20943758
- CALB2 (calbindin 2): ISO PMID:20943758
- CALM1 (calmodulin 1): ISO PMID:10884684
- CALM2 (calmodulin 2): ISO PMID:10884684
- CALM3 (calmodulin 3): ISO PMID:10884684
- CALR (calreticulin): ISO PMID:20356453
- CASQ1 (calsequestrin 1): ISO PMID:20356453
- CASQ2 (calsequestrin 2): ISO PMID:20356453
- CIMIP3 (ciliary microtubule inner protein 3): ISO PMID:20668007
- CNGA1 (cyclic nucleotide gated channel subunit alpha 1): ISO PMID:22435804
- CNGA2 (cyclic nucleotide gated channel subunit alpha 2): ISO PMID:22435804
- CNGA3 (cyclic nucleotide gated channel subunit alpha 3): ISO PMID:22435804
- CNGA4 (cyclic nucleotide gated channel subunit alpha 4): ISO PMID:22435804
- CNGB1 (cyclic nucleotide gated channel subunit beta 1): ISO PMID:22435804
- CNGB3 (cyclic nucleotide gated channel subunit beta 3): ISO PMID:22435804
- GUCA1B (guanylate cyclase activator 1B): ISO PMID:20668007
- GUCA2B (guanylate cyclase activator 2B): ISO PMID:20668007
- ITPR1 (inositol 1,4,5-trisphosphate receptor type 1): ISO PMID:19133301
- ITPR2 (inositol 1,4,5-trisphosphate receptor type 2): ISO PMID:19133301
- ITPR3 (inositol 1,4,5-trisphosphate receptor type 3): ISO PMID:19133301
- KCNIP1 (potassium voltage-gated channel interacting protein 1): ISO PMID:20668007
- KCNIP2 (potassium voltage-gated channel interacting protein 2): ISO PMID:20668007
- KCNIP3 (potassium voltage-gated channel interacting protein 3): ISO PMID:20668007
- KCNIP4 (potassium voltage-gated channel interacting protein 4): ISO PMID:20668007
- KCNN1 (potassium calcium-activated channel subfamily N member 1): ISO PMID:21942705
- KCNN2 (potassium calcium-activated channel subfamily N member 2): ISO PMID:21942705
- KCNN3 (potassium calcium-activated channel subfamily N member 3): ISO PMID:21942705
- KCNN4 (potassium calcium-activated channel subfamily N member 4): ISO PMID:21942705
- LOC103217640 (calcium-binding protein 4): ISO PMID:20668007
- LOC103239286 (calcium release-activated calcium channel protein 1): ISO PMID:22914293
- MCOLN1 (mucolipin TRP cation channel 1): ISO PMID:20716668
- MCU (mitochondrial calcium uniporter): ISO PMID:22850819
- NCS1 (neuronal calcium sensor 1): ISO PMID:20668007
- ORAI2 (ORAI calcium release-activated calcium modulator 2): ISO PMID:22914293
- ORAI3 (ORAI calcium release-activated calcium modulator 3): ISO PMID:22914293
- PVALB (parvalbumin): ISO PMID:20943758
- RCVRN (recoverin): ISO PMID:20668007
- RYR1 (ryanodine receptor 1): ISO PMID:20961976
- RYR2 (ryanodine receptor 2): ISO PMID:20961976
- RYR3 (ryanodine receptor 3): ISO PMID:20961976
- S100A1 (S100 calcium binding protein A1): ISO PMID:16129693
- S100A4 (S100 calcium binding protein A4): ISO PMID:17964289
- S100B (S100 calcium binding protein B): ISO PMID:17964289
- S100G (S100 calcium binding protein G): ISO PMID:20943758
- SLC24A1 (solute carrier family 24 member 1): ISO PMID:17716241
- SLC24A2 (solute carrier family 24 member 2): ISO PMID:17716241
- SLC24A3 (solute carrier family 24 member 3): ISO PMID:17716241
- SLC24A4 (solute carrier family 24 member 4): ISO PMID:17716241
- SLC24A5 (solute carrier family 24 member 5): ISO PMID:17716241
- SLC8A1 (solute carrier family 8 member A1): ISO PMID:17716241
- SLC8A2 (solute carrier family 8 member A2): ISO PMID:17716241
- SLC8A3 (solute carrier family 8 member A3): ISO PMID:17716241
- SLC8B1 (solute carrier family 8 member B1): ISO PMID:22850819
- STIM1 (stromal interaction molecule 1): ISO PMID:22914293
- STIM2 (stromal interaction molecule 2): ISO PMID:22914293
- SYT1 (synaptotagmin 1): ISO PMID:11751925; ISO PMID:15534041
- SYT7 (synaptotagmin 7): ISO PMID:15534041
- SYT9 (synaptotagmin 9): ISO PMID:11751925; ISO PMID:18713958
- TNNC1 (troponin C1, slow skeletal and cardiac type): ISO PMID:17964289
- TNNC2 (troponin C2, fast skeletal type): ISO PMID:17964289
- TPCN1 (two pore segment channel 1): ISO PMID:20018950
- TPCN2 (two pore segment channel 2): ISO PMID:20018950
- TRPV5 (transient receptor potential cation channel subfamily V member 5): ISO PMID:20716668
- TRPV6 (transient receptor potential cation channel subfamily V member 6): ISO PMID:20716668

Further genes annotated to more specific terms (44):
- ARRB1 (arrestin beta 1)
- ARRB2 (arrestin beta 2)
- CACNG2 (calcium voltage-gated channel auxiliary subunit gamma 2)
- CAMK2A (calcium/calmodulin dependent protein kinase II alpha)
- CAMK2B (calcium/calmodulin dependent protein kinase II beta)
- CAMK2D (calcium/calmodulin dependent protein kinase II delta)
- CAMK2G (calcium/calmodulin dependent protein kinase II gamma)
- CAMK2N1 (calcium/calmodulin dependent protein kinase II inhibitor 1)
- CAMK2N2 (calcium/calmodulin dependent protein kinase II inhibitor 2)
- CASR (calcium sensing receptor)
- DLG1 (discs large MAGUK scaffold protein 1)
- EDNRB (endothelin receptor type B)
- FLNA (filamin A)
- GRIA1 (glutamate ionotropic receptor AMPA type subunit 1)
- GRIN1 (glutamate ionotropic receptor NMDA type subunit 1)
- GRIN2A (glutamate ionotropic receptor NMDA type subunit 2A)
- GRIN2B (glutamate ionotropic receptor NMDA type subunit 2B)
- GRK2 (G protein-coupled receptor kinase 2)
- GRK3 (G protein-coupled receptor kinase 3)
- GRK4 (G protein-coupled receptor kinase 4)
- HDAC4 (histone deacetylase 4)
- HDAC5 (histone deacetylase 5)
- LRRC7 (leucine rich repeat containing 7)
- NFATC2 (nuclear factor of activated T cells 2)
- NFATC3 (nuclear factor of activated T cells 3)
- NFATC4 (nuclear factor of activated T cells 4)
- PLN (phospholamban)
- PPM1E (protein phosphatase, Mg2+/Mn2+ dependent 1E)
- PPM1F (protein phosphatase, Mg2+/Mn2+ dependent 1F)
- PPP1CC (protein phosphatase 1 catalytic subunit gamma)
- PPP2CA (protein phosphatase 2 catalytic subunit alpha)
- PPP3CA (protein phosphatase 3 catalytic subunit alpha)
- PPP3CB (protein phosphatase 3 catalytic subunit beta)
- PPP3CC (protein phosphatase 3 catalytic subunit gamma)
- PPP3R1 (protein phosphatase 3 regulatory subunit B, alpha)
- PPP3R2 (protein phosphatase 3 regulatory subunit B, beta)
- RCAN1 (regulator of calcineurin 1)
- RGS12 (regulator of G protein signaling 12)
- RGS2 (regulator of G protein signaling 2)
- RGS4 (regulator of G protein signaling 4)
- RGS5 (regulator of G protein signaling 5)
- RHOA (ras homolog family member A)
- SCN5A (sodium voltage-gated channel alpha subunit 5)
- SYNGAP1 (synaptic Ras GTPase activating protein 1)

Pathway: calcium/calcium-mediated signaling pathway
Calcium signaling impacts on a large and diverse spectrum of cellular processes such as gene expression and cell death, proliferation, muscle contraction and energy metabolism, learning, memory and synaptic plasticity. Calcium acts in signal transduction as a first as well as a second messenger. Calcium transport, which controls and maintains the calcium gradient, and calcium signaling, which the gradient promotes, are inextricably connected in the fabric of calcium homeostasis.
Identifier: PW:0001140
Parent terms: is a signaling pathway; part of calcium homeostasis pathway
Child terms with annotated genes: calcium/calmodulin dependent signaling pathway (38); calcium signaling pathway via the calcium-sensing receptor (12)
